Organism: Jezberella montanilacus. Proteins placed by automatic annotation (unreviewed entries).

Member: phosphoenolpyruvate carboxykinase (GTP) (EC 4.1.1.32). Genes: pckG (BCM14_0695, A0A2T0XK04)
  oxaloacetate + GTP = phosphoenolpyruvate + GDP + CO2 [RHEA:10388]
Member: pyruvate, water dikinase (EC 2.7.9.2). Genes: BCM14_0384 (A0A2T0XJ74)
  pyruvate + ATP + H2O = phosphoenolpyruvate + AMP + phosphate + 2 H(+) [RHEA:11364]
Member: glucose-6-phosphate isomerase (EC 5.3.1.9). Genes: pgi (BCM14_1691, A0A2T0XGB1)
  alpha-D-glucose 6-phosphate = beta-D-fructose 6-phosphate [RHEA:11816]
Member: triose-phosphate isomerase (EC 5.3.1.1). Genes: tpiA (BCM14_2105, A0A2T0XFC2)
  D-glyceraldehyde 3-phosphate = dihydroxyacetone phosphate [RHEA:18585]

Pathway: gluconeogenesis (carbohydrate biosynthesis) in Jezberella montanilacus.
